Pyrimidine degradation in Acetivibrio thermocellus ATCC 27405

Genome GCF_000015865.1 (Clostridia); 4 of 7 orthologous groups present.

- PncA, Ureidoacrylate amidohydrolase (COG1335; EC 3.5.1.110): CTHE_RS06135 (WP_003519170.1, 224 aa)
  (1) (Z)-3-ureidoacrylate + H2O + H(+) = (Z)-3-aminoacrylate + NH4(+) + CO2. (2) (Z)-2-methylureidoacrylate + H2O + H(+) = (Z)-2-methylaminoacrylate + NH4(+) + CO2
- RidA, Enamine deaminase RidA (COG0251; EC 3.5.99.10): CTHE_RS07580 (WP_306490275.1, 131 aa), CTHE_RS08605 (WP_011838177.1, 142 aa), CTHE_RS14590 (WP_003514456.1, 126 aa)
  (1) 2-iminobutanoate + H2O = 2-oxobutanoate + NH4(+). (2) 2-iminopropanoate + H2O = pyruvate + NH4(+)
- NfnB, Malonic semialdehyde reductase (COG0778; EC 1.1.1.298): CTHE_RS03000 (WP_003517666.1, 173 aa), CTHE_RS08270 (WP_004463963.1, 224 aa), CTHE_RS15835 (WP_003514835.1, 212 aa)
  3-hydroxypropanoate + NADP(+) = 3-oxopropanoate + NADPH + H(+)
- RutF, NADH-flavin reductase (COG1853; EC 1.5.1.42): CTHE_RS01795 (WP_003512585.1, 200 aa), CTHE_RS07930 (WP_014522636.1, 221 aa), CTHE_RS08040 (WP_003517383.1, 190 aa), CTHE_RS16310 (WP_003511653.1, 220 aa)
  FMNH2 + NAD(+) = FMN + NADH + 2 H(+)
Not found in this genome: SsuD (COG2141), YdfG (COG4221), UraA (COG2233)
